Organism: Diaphorina citri. Proteins placed by automatic annotation (unreviewed entries).

Sub-pathway: pyridoxine 5'-phosphate from D-erythrose 4-phosphate
Step 3 of 5: phosphoserine transaminase (EC 2.6.1.52). Genes: LOC103516692 (A0A3Q0J8K6)
  4-(phosphooxy)-L-threonine + 2-oxoglutarate = (R)-3-hydroxy-2-oxo-4-phosphooxybutanoate + L-glutamate [RHEA:16573]
  O-phospho-L-serine + 2-oxoglutarate = 3-phosphooxypyruvate + L-glutamate [RHEA:14329]

Pathway: pyridoxine 5'-phosphate biosynthesis (cofactor biosynthesis) in Diaphorina citri.
